Histidine metabolism in Bacillus acidiproducens DSM 23148
Subsystem of EMBL GEMs Bacillus acidiproducens DSM 23148, a genome-scale metabolic model of Bacillus acidiproducens DSM 23148. It holds 13 reactions and 11 genes.
The model file names no subsystems; reactions are grouped by the subsystem or pathway that their identifiers have in BiGG, VMH, KEGG or MetaCyc, so a group may be only a fragment of its pathway.

reaction | equation | compartment | EC | gene rule | PMID
Allantoate amidinohydrolase  reversible | Allantoate + H2O <-> (-)-Ureidoglycolate + Urea | cytosol | 3.5.3.4 | WP_018664472.1 | -
Histidinol-phosphatase | H2O + L-Histidinol phosphate -> L-Histidinol + Phosphate | cytosol | 3.1.3.15 | - | -
Histidinol dehydrogenase | H2O + L-Histidinol + 2 Nicotinamide adenine dinucleotide -> 3 H+ + L-Histidine + 2 Nicotinamide adenine dinucleotide - reduced | cytosol | 1.1.1.23 | WP_018662151.1 | -
Histidase r | L-Histidine -> Ammonium + Urocanate | cytosol | 4.3.1.3 | - | -
Urocanase | H2O + Urocanate -> 4-Imidazolone-5-propanoate | cytosol | 4.2.1.49 | WP_026314435.1 | -
Imidazolonepropionase | H2O + 4-Imidazolone-5-propanoate -> H+ + N-Formimidoyl-L-glutamate | cytosol | 3.5.2.7 | WP_018660698.1 | -
Phosphoribosylpyrophosphate synthetase | ATP + Alpha-D-Ribose 5-phosphate <-> AMP + H+ + 5-Phospho-alpha-D-ribose 1-diphosphate | cytosol | 2.7.6.1 | WP_018663662.1 | -
ATP phosphoribosyltransferase | ATP + 5-Phospho-alpha-D-ribose 1-diphosphate -> Diphosphate + 1-(5-Phosphoribosyl)-ATP | cytosol | 2.4.2.17 | WP_018662153.1 | -
Phosphoribosyl-ATP pyrophosphatase | H2O + 1-(5-Phosphoribosyl)-ATP -> H+ + Diphosphate + 1-(5-Phosphoribosyl)-AMP | cytosol | 3.6.1.31 | WP_018662141.1 | -
Phosphoribosyl-AMP cyclohydrolase | H2O + 1-(5-Phosphoribosyl)-AMP -> 1-(5-Phosphoribosyl)-5-[(5-phosphoribosylamino)methylideneamino]imidazole-4-carboxamide | cytosol | 3.5.4.19 | WP_018662141.1 | -
1-(5-phosphoribosyl)-5-[(5-phosphoribosylamino)methylideneamino)imidazole-4-carboxamide isomerase | 1-(5-Phosphoribosyl)-5-[(5-phosphoribosylamino)methylideneamino]imidazole-4-carboxamide <-> 5-[(5-phospho-1-deoxyribulos-1-ylamino)methylideneamino]-1-(5-phosphoribosyl)imidazole-4-carboxamide | cytosol | 5.3.1.16 | WP_018662144.1 | -
Imidazole-glycerol-3-phosphate synthase | L-Glutamine + 5-[(5-phospho-1-deoxyribulos-1-ylamino)methylideneamino]-1-(5-phosphoribosyl)imidazole-4-carboxamide -> 5-Amino-1-(5-Phospho-D-ribosyl)imidazole-4-carboxamide + D-erythro-1-(Imidazol-4-yl)glycerol 3-phosphate + L-Glutamate + H+ | cytosol | 4.1.3.- | WP_018662143.1 or (WP_018662143.1 and WP_018662147.1) | -
Imidazoleglycerol-phosphate dehydratase | D-erythro-1-(Imidazol-4-yl)glycerol 3-phosphate -> H2O + 3-(Imidazol-4-yl)-2-oxopropyl phosphate | cytosol | 4.2.1.19 | WP_018662149.1 | -